Solute transport > carrier-mediated transport > APC superfamily > AAAP family
Medicago truncatula, MapMan bin assignment (PLAZA 5.0)

Identifier: 24.2.3.4
Parent bin: Solute transport > carrier-mediated transport > APC superfamily
Child terms with annotated genes: Solute transport > carrier-mediated transport > APC superfamily > AAAP family > amino acid transporter (AAP) (29); Solute transport > carrier-mediated transport > APC superfamily > AAAP family > amino acid transporter (LHT) (20); Solute transport > carrier-mediated transport > APC superfamily > AAAP family > proline transporter (ProT) (3); Solute transport > carrier-mediated transport > APC superfamily > AAAP family > amino acid transporter (ANT) (3); Solute transport > carrier-mediated transport > APC superfamily > AAAP family > auxin transporter (AUX/LAX) (5); Solute transport > carrier-mediated transport > APC superfamily > AAAP family > gamma-aminobutyric acid transporter (GAT) (5); Solute transport > carrier-mediated transport > APC superfamily > AAAP family > solute transporter (AAAP) (31)

Solute transport > carrier-mediated transport > APC superfamily > AAAP family > amino acid transporter (AAP) (29):
- Medtr2g031750
- Medtr4g073520
- Medtr1g105990
- Medtr3g096830
- Medtr1g105995
- Medtr5g096850
- Medtr3g096840
- Medtr1g106000
- Medtr3g461480
- Medtr8g094290
- Medtr3g110430
- Medtr3g061390
- Medtr3g096800
- Medtr1g007380
- Medtr1g007180
- Medtr1g007240
- Medtr1g029750
- Medtr3g461440
- Medtr3g461430
- Medtr3g088465
- Medtr3g461470
- Medtr5g017200
- Medtr1g007270
- Medtr3g110420
- Medtr3g110660
- Medtr5g096840
- Medtr3g088455
- Medtr1g105980
- Medtr3g088475

Solute transport > carrier-mediated transport > APC superfamily > AAAP family > amino acid transporter (LHT) (20):
- Medtr0531s0020
- Medtr3g005740
- Medtr5g023240
- Medtr4g075750
- Medtr7g038910
- Medtr6g022790
- Medtr5g054730
- Medtr2g012470
- Medtr1g093030
- Medtr5g023260
- Medtr8g080120
- Medtr2g101920
- Medtr4g103890
- Medtr1g093020
- Medtr3g115090
- Medtr6g023075
- Medtr2g096830
- Medtr3g085820
- Medtr6g023065
- Medtr6g022780

Solute transport > carrier-mediated transport > APC superfamily > AAAP family > proline transporter (ProT) (3):
Medtr3g069960, Medtr4g104510, Medtr5g081630

Solute transport > carrier-mediated transport > APC superfamily > AAAP family > amino acid transporter (ANT) (3):
- Medtr5g024300
- Medtr7g107090
- Medtr8g073340

Solute transport > carrier-mediated transport > APC superfamily > AAAP family > auxin transporter (AUX/LAX) (5):
- Medtr3g072870
- Medtr4g073770
- Medtr4g415390
- Medtr5g082220
- Medtr7g067450

Solute transport > carrier-mediated transport > APC superfamily > AAAP family > gamma-aminobutyric acid transporter (GAT) (5):
- Medtr1g070470
- Medtr1g492640
- Medtr4g055610
- Medtr4g055637
- Medtr8g099320

Solute transport > carrier-mediated transport > APC superfamily > AAAP family > solute transporter (AAAP) (31):
- Medtr8g467190
- Medtr7g017630
- Medtr2g104180
- Medtr8g467070
- Medtr6g016270
- Medtr5g083760
- Medtr7g062410
- Medtr8g065630
- Medtr3g465510
- Medtr1g094620
- Medtr3g072110
- Medtr6g016245
- Medtr8g065650
- Medtr6g016275
- Medtr7g089920
- Medtr6g024240
- Medtr8g467180
- Medtr1g050328
- Medtr7g062430
- Medtr7g010750
- Medtr3g465440
- Medtr7g010790
- Medtr6g016295
- Medtr3g033730
- Medtr4g037690
- Medtr3g084960
- Medtr0658s0030
- Medtr1396s0010
- Medtr5g083770
- Medtr8g465310
- Medtr7g089910
